A KEGG organism pathway
Organism: Antechinus flavipes (yellow-footed antechinus) (Eukaryotes > Animals > Mammals > other Metatheria)
Genes are placed on KEGG's reference pathway by orthology. The organism may not use every step.

[Reaction sequence 1 (genes listed for only part of it)]
(1) L-Glutamate => L-Glutamyl-tRNA(Glu). tRNA(Glu) + L-Glutamate + ATP <=> L-Glutamyl-tRNA(Glu) + Diphosphate + AMP (R05578, EC 6.1.1.17). Catalysed by glutamyl-tRNA synthetase: EARS2 (127540179); bifunctional glutamyl/prolyl-tRNA synthetase: EPRS1 (127562505).
(2) L-Glutamyl-tRNA(Glu) => (S)-4-Amino-5-oxopentanoate. Reaction R04109. No gene is listed for this step.
(3) (S)-4-Amino-5-oxopentanoate => 5-Aminolevulinate. Reaction R02272. No gene is listed for this step.
(4) 5-Aminolevulinate => Porphobilinogen. Reaction R00036. No gene is listed for this step.
(5) Porphobilinogen => Hydroxymethylbilane. Reaction R00084. No gene is listed for this step.
(6) Hydroxymethylbilane => Uroporphyrinogen III. Hydroxymethylbilane <=> Uroporphyrinogen III + H2O (R03165, EC 4.2.1.75). Catalysed by uroporphyrinogen-III synthase: UROS (127552192).
(7) Uroporphyrinogen III => Coproporphyrinogen III. Uroporphyrinogen III <=> Coproporphyrinogen III + 4 CO2 (R03197, EC 4.1.1.37). Catalysed by uroporphyrinogen decarboxylase: UROD (127563422).
(8) Coproporphyrinogen III => Protoporphyrinogen IX. Coproporphyrinogen III + Oxygen <=> Protoporphyrinogen IX + 2 CO2 + 2 H2O (R03220, EC 1.3.3.3). Catalysed by coproporphyrinogen III oxidase: CPOX (127553589).
(9) Protoporphyrinogen IX => Protoporphyrin. Protoporphyrinogen IX + 3 Oxygen <=> Protoporphyrin + 3 Hydrogen peroxide (R03222, EC 1.3.3.4). Catalysed by protoporphyrinogen/coproporphyrinogen III oxidase: PPOX (127562482).
(10) Protoporphyrin => Heme. Protoporphyrin + Fe2+ <=> Heme + 2 H+ (R00310, EC 4.98.1.1). Catalysed by protoporphyrin/coproporphyrin ferrochelatase: FECH (127543473).

[Further reactions]
- Cob(II)yrinate a,c diamide => Adenosyl cobyrinate a,c diamide. 2 ATP + 2 Cob(II)yrinate a,c diamide + [Reduced NADPH---hemoprotein reductase] <=> 2 Triphosphate + 2 Adenosyl cobyrinate a,c diamide + [Oxidized NADPH---hemoprotein reductase] (R12184, EC 2.5.1.17). Catalysed by cob(I)alamin adenosyltransferase: MMAB (127545601).
- Coproporphyrinogen III => Coproporphyrin III. Coproporphyrinogen III + 3 Oxygen <=> Coproporphyrin III + 3 Hydrogen peroxide (R04178, EC 1.3.3.15). Catalysed by protoporphyrinogen/coproporphyrinogen III oxidase: PPOX.
- Coproporphyrin III => Fe-coproporphyrin III. Fe-coproporphyrin III + 2 H+ <=> Coproporphyrin III + Fe2+ (R11329, EC 4.99.1.9). Catalysed by protoporphyrin/coproporphyrin ferrochelatase: FECH.
- Glycine => 5-Aminolevulinate. Succinyl-CoA + Glycine <=> 5-Aminolevulinate + CoA + CO2 (R00830, EC 2.3.1.37). Catalysed by 5-aminolevulinate synthase: ALAS2 (127542475), ALAS1 (127554020).
- Cob(I)yrinate a,c diamide => Adenosyl cobyrinate a,c diamide. Cob(I)yrinate a,c diamide + ATP <=> Adenosyl cobyrinate a,c diamide + Triphosphate (R05220, EC 2.5.1.17). Catalysed by cob(I)alamin adenosyltransferase: MMAB.
- Uroporphyrinogen I => Coproporphyrinogen I. Uroporphyrinogen I <=> Coproporphyrinogen I + 4 CO2 (R04972, EC 4.1.1.37). Catalysed by uroporphyrinogen decarboxylase: UROD.
- Heme <=> Biliverdin + Fe2+. Heme + 3 [Reduced NADPH---hemoprotein reductase] + 3 Oxygen <=> Biliverdin + CO + Fe2+ + 3 [Oxidized NADPH---hemoprotein reductase] + 3 H2O (R00311, EC 1.14.14.18). Catalysed by heme oxygenase 1: HMOX1 (127538092); heme oxygenase 2: HMOX2 (127540062).
- Fe2+ => Fe3+. Oxygen + 4 Fe2+ + 4 H+ <=> 4 Fe3+ + 2 H2O (R00078, EC 1.16.3.1). Catalysed by ferritin heavy chain: FTHL17 (127557907); ceruloplasmin: 127552960, 127557738; hephaestin: HEPH (127542532); frataxin: FXN (127538215).
- Biliverdin => Bilirubin. Bilirubin + NAD+ <=> Biliverdin + NADH + H+ (R02391, EC 1.3.1.24). Catalysed by biliverdin reductase: BLVRA (127553356); biliverdin reductase / flavin reductase: BLVRB (127556203).
- Bilirubin => Bilirubin beta-diglucuronide. 2 UDP-glucuronate + Bilirubin <=> 2 UDP + Bilirubin beta-diglucuronide (R02389, EC 2.4.1.17). Catalysed by glucuronosyltransferase: 127541237, 127541389, 127562560.
- Bilirubin beta-diglucuronide => D-Urobilinogen. Bilirubin beta-diglucuronide + 2 H2O + 3 Reduced acceptor <=> D-Urobilinogen + 2 D-Glucuronate + 3 Acceptor (R04979, EC 3.2.1.31). Catalysed by beta-glucuronidase: GUSB (127558754).
- Biliverdin => Bilirubin. Bilirubin + NADP+ <=> Biliverdin + NADPH + H+ (R02393, EC 1.3.1.24). Catalysed by biliverdin reductase: BLVRA; biliverdin reductase / flavin reductase: BLVRB.
- Heme => Cytochrome c. Cytochrome c <=> Apocytochrome c + Heme (R02480, EC 4.4.1.17). Catalysed by cytochrome c heme-lyase: 127553647.
- Heme => Heme O. Heme + H2O + trans,trans-Farnesyl diphosphate <=> Heme O + Diphosphate (R07411, EC 2.5.1.141). Catalysed by heme o synthase: 127560755.
- Heme O => Heme A. Heme O + H2O + 2 Acceptor <=> Heme A + 2 Reduced acceptor (R07412, EC 1.17.99.9). Catalysed by heme a synthase: COX15 (127551779).
- Cob(I)alamin => Cobamide coenzyme. ATP + Cob(I)alamin <=> Triphosphate + Cobamide coenzyme (R01492, EC 2.5.1.17). Catalysed by cob(I)alamin adenosyltransferase: MMAB.
- Cobinamide => Adenosyl cobinamide. ATP + Cobinamide <=> Triphosphate + Adenosyl cobinamide (R07268, EC 2.5.1.17). Catalysed by cob(I)alamin adenosyltransferase: MMAB.

This pathway is Porphyrin metabolism - Antechinus flavipes (yellow-footed antechinus).
KEGG pathway afz00860
Class: Metabolism > Metabolism of cofactors and vitamins
